Organism: Chondrus crispus
Source: MapMan bin assignment (Mercator4 X4, Ensembl Plants 39)

Genes assigned to this bin (1):
- CHC_T00005667001 (hypothetical protein)

MapMan bin: Protein biosynthesis > translation elongation > diphthamide-modification of eEF2 > DPH6 diphthamide synthetase
Identifier: 17.4.4.6
Parent bin: Protein biosynthesis > translation elongation > diphthamide-modification of eEF2
